Gut microbiome atlas model msp_0569: Methane metabolism
Organism: Anaerotruncus sp. CAG:528 (metagenomic species pangenome msp_0569)
6 reactions.
The model file names no subsystems; reactions are grouped by the subsystem or pathway that their identifiers have in BiGG, VMH, KEGG or MetaCyc, so a group may be only a fragment of its pathway.

- H2O + S-Formylglutathione => GSH + Formate + H+ in the cytosol. S-Formylglutathione hydrolase (EC 3.1.2.12), no gene assigned.
- NADP + Formate => NADPH + CO2 in the cytosol. Formate:NADP+ oxidoreductase (EC 1.2.1.43), no gene assigned.
- H2O + Formylmethanofuran <=> Formate + Methanofuran in the cytosol. rxn07849 (EC 1.2.99.5), no gene assigned.
- ATP + D-fructose-6-phosphate => ADP + D-fructose-1,6-bisphosphate in the cytosol. ATP:D-fructose-6-phosphate 1-phosphotransferase (EC 2.7.1.11), no gene assigned.
- D-fructose-1,6-bisphosphate <=> Glycerone-phosphate + Glyceraldehyde3-phosphate in the cytosol. D-Fructose-1,6-bisphosphate D-glyceraldehyde-3-phosphate-lyase (EC 4.1.2.13), no gene assigned.
- Coenzyme F420 + H2 => Reduced coenzyme F420 in the cytosol. Hydrogen:(acceptor) oxidoreductase (EC 1.12.98.1), no gene assigned.